A KEGG organism pathway
Organism: Chryseobacterium bernardetii (Prokaryotes > Bacteria > Bacteroidota > Chryseobacterium)
Genes are placed on KEGG's reference pathway by orthology. The organism may not use every step.

## Reactions
* L-Tyrosine => L-Tyrosyl-tRNA(Tyr). ATP + L-Tyrosine + tRNA(Tyr) <=> AMP + Diphosphate + L-Tyrosyl-tRNA(Tyr) (R02918, EC 6.1.1.1). Catalysed by tyrosyl-tRNA synthetase: EG339_00290, EG339_12620.
* L-Alanine => L-Alanyl-tRNA. ATP + L-Alanine + tRNA(Ala) <=> AMP + Diphosphate + L-Alanyl-tRNA (R03038, EC 6.1.1.7). Catalysed by alanyl-tRNA synthetase: EG339_13475.
* L-Arginine => L-Arginyl-tRNA(Arg). ATP + L-Arginine + tRNA(Arg) <=> AMP + Diphosphate + L-Arginyl-tRNA(Arg) (R03646, EC 6.1.1.19). Catalysed by arginyl-tRNA synthetase: EG339_01920.
* L-Asparagine => L-Asparaginyl-tRNA(Asn). ATP + L-Asparagine + tRNA(Asn) <=> AMP + Diphosphate + L-Asparaginyl-tRNA(Asn) (R03648, EC 6.1.1.22). Catalysed by asparaginyl-tRNA synthetase: EG339_00160.
* L-Cysteine => L-Cysteinyl-tRNA(Cys). ATP + L-Cysteine + tRNA(Cys) <=> AMP + Diphosphate + L-Cysteinyl-tRNA(Cys) (R03650, EC 6.1.1.16). Catalysed by cysteinyl-tRNA synthetase: EG339_08255.
* L-Glutamate => L-Glutamyl-tRNA(Gln). ATP + L-Glutamate + tRNA(Gln) <=> AMP + Diphosphate + L-Glutamyl-tRNA(Gln) (R03651, EC 6.1.1.24). Catalysed by nondiscriminating glutamyl-tRNA synthetase: EG339_03470.
* L-Glutamine => Glutaminyl-tRNA. ATP + L-Glutamine + tRNA(Gln) <=> AMP + Diphosphate + Glutaminyl-tRNA (R03652, EC 6.1.1.18). Catalysed by glutaminyl-tRNA synthetase: EG339_23090.
* Glycine => Glycyl-tRNA(Gly). ATP + Glycine + tRNA(Gly) <=> AMP + Diphosphate + Glycyl-tRNA(Gly) (R03654, EC 6.1.1.14). Catalysed by glycyl-tRNA synthetase: EG339_06650.
* L-Histidine => L-Histidyl-tRNA(His). ATP + L-Histidine + tRNA(His) <=> AMP + Diphosphate + L-Histidyl-tRNA(His) (R03655, EC 6.1.1.21). Catalysed by histidyl-tRNA synthetase: EG339_19365.
* L-Isoleucine => L-Isoleucyl-tRNA(Ile). ATP + L-Isoleucine + tRNA(Ile) <=> AMP + Diphosphate + L-Isoleucyl-tRNA(Ile) (R03656, EC 6.1.1.5). Catalysed by isoleucyl-tRNA synthetase: EG339_04120.
* L-Leucine => L-Leucyl-tRNA. ATP + L-Leucine + tRNA(Leu) <=> AMP + Diphosphate + L-Leucyl-tRNA (R03657, EC 6.1.1.4). Catalysed by leucyl-tRNA synthetase: EG339_03275.
* L-Lysine => L-Lysyl-tRNA. ATP + L-Lysine + tRNA(Lys) <=> AMP + Diphosphate + L-Lysyl-tRNA (R03658, EC 6.1.1.6). Catalysed by lysyl-tRNA synthetase, class II: lysS (EG339_14210).
* L-Methionine => L-Methionyl-tRNA. ATP + L-Methionine + tRNA(Met) <=> AMP + Diphosphate + L-Methionyl-tRNA (R03659, EC 6.1.1.10). Catalysed by methionyl-tRNA synthetase: EG339_14540.
* L-Methionyl-tRNA + 10-Formyltetrahydrofolate <=> Tetrahydrofolate + N-Formylmethionyl-tRNA (R03940, EC 2.1.2.9). Catalysed by methionyl-tRNA formyltransferase: EG339_00840.
* L-Phenylalanine => L-Phenylalanyl-tRNA(Phe). ATP + L-Phenylalanine + tRNA(Phe) <=> AMP + Diphosphate + L-Phenylalanyl-tRNA(Phe) (R03660, EC 6.1.1.20). Catalysed by phenylalanyl-tRNA synthetase alpha chain: EG339_10355; phenylalanyl-tRNA synthetase beta chain: EG339_20530.
* L-Proline => L-Prolyl-tRNA(Pro). ATP + L-Proline + tRNA(Pro) <=> AMP + Diphosphate + L-Prolyl-tRNA(Pro) (R03661, EC 6.1.1.15). Catalysed by prolyl-tRNA synthetase: EG339_13570.
* L-Serine => L-Seryl-tRNA(Ser). ATP + L-Serine + tRNA(Ser) <=> AMP + Diphosphate + L-Seryl-tRNA(Ser) (R03662, EC 6.1.1.11). Catalysed by seryl-tRNA synthetase: EG339_04400.
* L-Threonine => L-Threonyl-tRNA(Thr). ATP + L-Threonine + tRNA(Thr) <=> AMP + Diphosphate + L-Threonyl-tRNA(Thr) (R03663, EC 6.1.1.3). Catalysed by threonyl-tRNA synthetase: thrS (EG339_17750).
* L-Tryptophan => L-Tryptophanyl-tRNA(Trp). ATP + L-Tryptophan + tRNA(Trp) <=> AMP + Diphosphate + L-Tryptophanyl-tRNA(Trp) (R03664, EC 6.1.1.2). Catalysed by tryptophanyl-tRNA synthetase: trpS (EG339_04150).
* L-Valine => L-Valyl-tRNA(Val). ATP + L-Valine + tRNA(Val) <=> AMP + Diphosphate + L-Valyl-tRNA(Val) (R03665, EC 6.1.1.9). Catalysed by valyl-tRNA synthetase: EG339_00120.
* L-Aspartate => L-Aspartyl-tRNA(Asp). tRNA(Asp) + L-Aspartate + ATP <=> L-Aspartyl-tRNA(Asp) + Diphosphate + AMP (R05577, EC 6.1.1.12). Catalysed by aspartyl-tRNA synthetase: aspS (EG339_03155).
* L-Glutamate => L-Glutamyl-tRNA(Glu). tRNA(Glu) + L-Glutamate + ATP <=> L-Glutamyl-tRNA(Glu) + Diphosphate + AMP (R05578, EC 6.1.1.24). Catalysed by nondiscriminating glutamyl-tRNA synthetase: EG339_03470.
* L-Serine => L-Seryl-tRNA(Sec). ATP + L-Serine + tRNA(Sec) <=> AMP + Diphosphate + L-Seryl-tRNA(Sec) (R08218, EC 6.1.1.11). Catalysed by seryl-tRNA synthetase: EG339_04400.

## Other genes on the map
* EG339_03810: tRNA-Ala [K14218]
* EG339_03835: tRNA-Ala [K14218]
* EG339_04855: tRNA-Ala [K14218]
* EG339_08270: tRNA-Ala [K14218]
* EG339_08885: tRNA-Ala [K14218]
* EG339_08910: tRNA-Ala [K14218]
* EG339_10835: tRNA-Ala [K14218]
* EG339_17525: tRNA-Ala [K14218]
* EG339_09600: tRNA-Arg [K14219]
* EG339_10970: tRNA-Arg [K14219]
* EG339_10980: tRNA-Arg [K14219]
* EG339_11685: tRNA-Arg [K14219]
* EG339_17185: tRNA-Arg [K14219]
* EG339_20140: tRNA-Arg [K14219]
* EG339_20785: tRNA-Arg [K14219]
* EG339_04815: tRNA-Asn [K14220]
* EG339_04840: tRNA-Asn [K14220]
* EG339_09610: tRNA-Asn [K14220]
* EG339_11915: tRNA-Asp [K14221]
* EG339_11920: tRNA-Asp [K14221]
* EG339_11925: tRNA-Asp [K14221]
* EG339_11930: tRNA-Asp [K14221]
* EG339_12555: tRNA-Asp [K14221]
* EG339_01020: tRNA-Cys [K14222]
* EG339_00620: tRNA-Gln [K14223]
* EG339_01830: tRNA-Gln [K14223]
* EG339_02835: tRNA-Gln [K14223]
* EG339_09615: tRNA-Gln [K14223]
* EG339_07585: tRNA-Glu [K14224]
* EG339_07590: tRNA-Glu [K14224]
* EG339_07595: tRNA-Glu [K14224]
* EG339_07610: tRNA-Glu [K14224]
* EG339_02505: tRNA-Gly [K14225]
* EG339_02520: tRNA-Gly [K14225]
* EG339_05280: tRNA-Gly [K14225]
* EG339_03230: tRNA-His [K14226]
* EG339_09590: tRNA-His [K14226]
* EG339_03815: tRNA-Ile [K14227]
* EG339_03840: tRNA-Ile [K14227]
* EG339_04860: tRNA-Ile [K14227]
* EG339_08265: tRNA-Ile [K14227]
* EG339_08880: tRNA-Ile [K14227]
* EG339_08905: tRNA-Ile [K14227]
* EG339_10830: tRNA-Ile [K14227]
* EG339_05265: tRNA-Leu [K14228]
* EG339_05270: tRNA-Leu [K14228]
* EG339_05275: tRNA-Leu [K14228]
* EG339_05285: tRNA-Leu [K14228]
* EG339_09605: tRNA-Leu [K14228]
* EG339_09975: tRNA-Leu [K14228]
* EG339_13055: tRNA-Leu [K14228]
* EG339_09595: tRNA-Lys [K14229]
* EG339_09970: tRNA-Lys [K14229]
* EG339_09980: tRNA-Lys [K14229]
* EG339_15570: tRNA-Lys [K14229]
* EG339_15575: tRNA-Lys [K14229]
* EG339_15580: tRNA-Lys [K14229]
* EG339_15595: tRNA-Lys [K14229]
* EG339_08690: tRNA-Met [K14230]
* EG339_08695: tRNA-Met [K14230]
* EG339_09405: tRNA-Met [K14230]
* EG339_19650: tRNA-Met [K14230]
* EG339_19655: tRNA-Met [K14230]
* EG339_19660: tRNA-Met [K14230]
* EG339_19665: tRNA-Met [K14230]
* EG339_19670: tRNA-Met [K14230]
* EG339_02840: tRNA-Phe [K14231]
* EG339_23125: tRNA-Phe [K14231]
* EG339_23135: tRNA-Phe [K14231]
* EG339_23140: tRNA-Phe [K14231]
* EG339_10975: tRNA-Pro [K14232]
* EG339_10985: tRNA-Pro [K14232]
* EG339_11690: tRNA-Pro [K14232]
* EG339_10165: tRNA-Ser [K14233]
* EG339_11695: tRNA-Ser [K14233]
* EG339_15405: tRNA-Ser [K14233]
* EG339_16110: tRNA-Ser [K14233]
* EG339_02500: tRNA-Thr [K14234]
* EG339_02515: tRNA-Thr [K14234]
* EG339_02530: tRNA-Thr [K14234]
* EG339_02450: tRNA-Trp [K14235]
* EG339_02510: tRNA-Tyr [K14236]
* EG339_02525: tRNA-Tyr [K14236]
* EG339_05735: tRNA-Val [K14237]
* EG339_05740: tRNA-Val [K14237]
* EG339_05745: tRNA-Val [K14237]

Name of this pathway: Aminoacyl-tRNA biosynthesis - Chryseobacterium bernardetii
KEGG pathway cben00970
Class: Genetic Information Processing > Translation
